# Phosphotransferase system (PTS) - Gimesia panareensis
KEGG pathway gpn02060
Organism: Gimesia panareensis (Prokaryotes > Bacteria > Planctomycetota > Gimesia)
Projected from a reference pathway through KEGG orthologs, so not all of it need apply to this organism.
Class: Environmental Information Processing > Membrane transport

Interactions and regulation (reference wiring, genes placed by orthology):
Key: -> activation, -| inhibition, => induced expression, =| repressed expression, --- binding, -+- dissociation, ..> indirect effect, -/- lost interaction, ... state change.
ptsI -> ptsH (phosphorylation)
Nitrogen is linked to fruA (relation type not given)

Genes:
ptsH (Pan110_05080): phosphocarrier protein HPr [K02784]
fruA (Pan110_05090): nitrogen PTS system EIIA component [K02806; EC 2.7.1.-]
ptsI (Pan110_05070): Phosphoenolpyruvate-protein phosphotransferase [K08483; EC 2.7.3.9]
